# Biosynthesis of various plant secondary metabolites - Desulfococcus multivorans
KEGG pathway dml00999
Organism: Desulfococcus multivorans (Prokaryotes > Bacteria > Thermodesulfobacteriota > Desulfococcus)
Genes are placed on KEGG's reference pathway by orthology. The organism may not use every step.
Class: Metabolism > Biosynthesis of other secondary metabolites

[Reactions]
  L-Methionine => S-Adenosyl-L-methionine. Orthophosphate + Diphosphate + S-Adenosyl-L-methionine <=> ATP + L-Methionine + H2O (R00177, EC 2.5.1.6). Catalysed by S-adenosylmethionine synthetase: metK (Dmul_18880), mat (Dmul_03250).
  3-Dehydroshikimate => 3,5-Dehydroshikimate. 3-Dehydroshikimate + NADP+ <=> 3,5-Dehydroshikimate + NADPH + H+ (R12885, EC 1.1.1.25). Catalysed by shikimate dehydrogenase: aroE (Dmul_19800).
